Ribosome - Thermococcus indicus
KEGG pathway tic03010
Organism: Thermococcus indicus (Prokaryotes > Archaea > Methanobacteriota > Thermococcus)
Genes are placed on KEGG's reference pathway by orthology. The organism may not use every step.
Class: Genetic Information Processing > Translation

Genes
FH039_11275: 23S ribosomal RNA [K01980]
rrf (FH039_03515): 5S ribosomal RNA [K01985]
rrf (FH039_10145): 5S ribosomal RNA [K01985]
FH039_05885: 30S ribosomal protein S3ae [K02984]
FH039_02920: 30S ribosomal protein S4e [K02987]
FH039_03580: 30S ribosomal protein S6e [K02991]
FH039_04745: 30S ribosomal protein S8e [K02995]
FH039_10265: 30S ribosomal protein S17e [K02962]
FH039_09850: 30S ribosomal protein S19e [K02966]
FH039_02325: 30S ribosomal protein S24e [K02974]
FH039_04030: 30S ribosomal protein S27e [K02978]
FH039_02320: 30S ribosomal protein S27ae [K02977]
FH039_08385: 30S ribosomal protein S28e [K02979]
FH039_03100: 30S ribosomal protein S2 [K02967]
FH039_02885: 30S ribosomal protein S3 [K02982]
FH039_03045: 30S ribosomal protein S4 [K02986]
rpsE (FH039_02960): 30S ribosomal protein S5 [K02988]
FH039_04115: 30S ribosomal protein S7 [K02992]
FH039_02935: 30S ribosomal protein S8 [K02994]
FH039_03075: 30S ribosomal protein S9 [K02996]
FH039_08815: 30S ribosomal protein S10 [K02946]
FH039_03050: 30S ribosomal protein S11 [K02948]
FH039_04120: 30S ribosomal protein S12 [K02950]
FH039_03040: 30S ribosomal protein S13 [K02952]
FH039_02930: 30S ribosomal protein S14 [K02954]
FH039_05870: 30S ribosomal protein S15 [K02956]
FH039_02905: 30S ribosomal protein S17 [K02961]
FH039_02875: 30S ribosomal protein S19 [K02965]
FH039_02860: 50S ribosomal protein L4 [K02930]
FH039_08380: 50S ribosomal protein L7ae [K02936]
FH039_02840: 50S ribosomal protein L16 [K02866]
FH039_03000: 50S ribosomal protein L14e [K02875]
FH039_03340: 50S ribosomal protein L15e [K02877]
FH039_03065: 50S ribosomal protein L18e [K02883]
FH039_09825: 50S ribosomal protein L18a [K02944]
FH039_02950: 50S ribosomal protein L19e [K02885]
FH039_05070: 50S ribosomal protein L21e [K02889]
FH039_08390: 50S ribosomal protein L24 [K02896]
FH039_04130: 50S ribosomal protein L30e [K02908]
FH039_09815: 50S ribosomal protein L31e [K02910]
FH039_02945: 50S ribosomal protein L32e [K02912]
FH039_02990: 50S ribosomal protein L34e [K02915]
FH039_07610: 50S ribosomal protein L35ae [K02917]
FH039_07525: 50S ribosomal protein L37e [K02922]
FH039_05420: 50S ribosomal protein L37ae [K02921]
FH039_09810: 50S ribosomal protein L39e [K02924]
FH039_03110: 50S ribosomal protein L40e [K02927]
FH039_04035: 50S ribosomal protein L44e [K02929]
FH039_04245: 50S ribosomal protein L1 [K02863]
FH039_02870: 50S ribosomal protein L2 [K02886]
FH039_02855: 50S ribosomal protein L3 [K02906]
FH039_02925: 50S ribosomal protein L5 [K02931]
FH039_02940: 50S ribosomal protein L6 [K02933]
FH039_04250: 50S ribosomal protein L10 [K02864]
FH039_04240: 50S ribosomal protein L11 [K02867]
FH039_04255: 50S ribosomal protein P1 [K02869]
rplM (FH039_03070): 50S ribosomal protein L13 [K02871]
FH039_02910: 50S ribosomal protein L14 [K02874]
FH039_02970: 50S ribosomal protein L15 [K02876]
FH039_02955: 50S ribosomal protein L18 [K02881]
rplV (FH039_02880): 50S ribosomal protein L22 [K02890]
FH039_02865: 50S ribosomal protein L23 [K02892]
rplX (FH039_02915): 50S ribosomal protein L24 [K02895]
rpmC (FH039_02890): 50S ribosomal protein L29 [K02904]
FH039_02965: 50S ribosomal protein L30 [K02907]
